Gut microbiome atlas model msp_1166: Exchange and demand reactions
Organism: unclassified Clostridiales 1 (metagenomic species pangenome msp_1166)
135 reactions.

Boundary reactions, boundary, both ways: Cl-; Cu2+; Mg; Ca2+; H2O; H2; Fe2+; fe3; L-Alanine; L-Arginine; L-Asparagine; L-Aspartate; L-Cysteine; L-Glutamate; L-Glutamine; L-Histidine; L-Isoleucine; L-Leucine; L-Lysine; L-Methionine; L-Phenylalanine; L-Threonine; L-Tryptophan; L-Tyrosine; L-Valine; Glycine; L-Proline; Mn2+; Co2+; Folate; H+; Zn2+; L-Serine.
Boundary reactions, boundary, enters the system: Sulfate; Phosphate; D-Glucose; Adenosine; AMP; Deoxyadenosine; Deoxycytidine; D-Ribose; Heme; HYXN; Inosine; LACT; Maltose; Niacin; Pyridoxal; Riboflavin; Sucrose; Thymidine; Thyminose; Uracil; Uridine; PAN; D-Fructose; D-Mannose; L-Rhamnose; beta D-Galactose; Starch; Melibiose.
Boundary reactions, boundary, closed by default: NH3; Nitrite; O2; Amylotriose; BIOT; Cytidine; Cytosine; D-Alanine; Deoxyguanosine; Deoxyinosine; Deoxyuridine; D-Serine; GLUM; Glycerol; GSH; Guanine; Homocysteine; L-Inositol; Ornithine; PPi; XAN; (R)-3-Hydroxybutanoate; 5'-Deoxyadenosine; BET; Calomide; Cbl; Cys-Gly; Dulcose; Glycolaldehyde; Maltohexaose; Methanol; N-Acetyl-D-glucosamine; PM; Putrescine; Sorbitol; Spermidine; Taurine; Thiamin; Adenine; Nicotinamide; 4-Hydroxybenzoate; D-Glutamate; N-Acetyl-D-mannosamine; Siroheme; Menaquinone 7; 2-Demethylmenaquinone 8; Menaquinone 8; Ubiquinone-8; Neu5Ac; Nicotinamide ribonucleotide; 1,2-Diacyl-sn-glycerol dioctadecanoyl; L-Fucose; Amylose; Melitose; H2O2; NO; Sulfite.
Boundary reactions, boundary, leaves the system: Biomass; D-Lactate; Formate; L-Lactate; Propionate; CO2; Acetate; Succinate; (S,S)-2,3-Butanediol; H2S; Acetaldehyde; Choline; Acetoacetate; Formaldehyde; Fumarate; indol; Isovaleric acid.